Sulfur metabolism - Burkholderia sp. YI23
KEGG pathway byi00920
Organism: Burkholderia sp. YI23 (Prokaryotes > Bacteria > Betaproteobacteria > Burkholderia)
The steps and any description are KEGG's general ones. This genome's genes are matched to them by orthology.
Class: Metabolism > Energy metabolism

[Dimethylsulfoniopropionate (DMSP) degradation, demethylation pathway, DMSP => methanethiol (module M00990, partly present)]
1. S,S-Dimethyl-beta-propiothetin => 3-(Methylthio)propanoate. Reaction R10333. No gene is listed for this step.
2. 3-(Methylthio)propanoate => 3-(Methylthio)propanoyl-CoA. ATP + 3-(Methylthio)propanoate + CoA <=> AMP + Diphosphate + 3-(Methylthio)propanoyl-CoA (R10820, EC 6.2.1.44). Catalysed by 3-(methylthio)propionyl---CoA ligase: BYI23_A012340, BYI23_D009030.
3. 3-(Methylthio)propanoyl-CoA => 3-(Methylthio)acryloyl-CoA. 3-(Methylthio)propanoyl-CoA + Acceptor <=> 3-(Methylthio)acryloyl-CoA + Reduced acceptor (R11130, EC 1.3.99.41). Catalysed by 3-(methylsulfanyl)propanoyl-CoA dehydrogenase: BYI23_A019680, BYI23_A003070.
4. 3-(Methylthio)acryloyl-CoA => Methanethiol + Acetaldehyde. Reaction R10936. No gene is listed for this step.

[Further reactions]
  Sulfate <=> Adenylyl sulfate. ATP + Sulfate <=> Diphosphate + Adenylyl sulfate (R00529, EC 2.7.7.4). Catalysed by sulfate adenylyltransferase subunit 1: BYI23_A005770; sulfate adenylyltransferase subunit 2: BYI23_A005760.
  3'-Phosphoadenylyl sulfate => Sulfite. Thioredoxin + 3'-Phosphoadenylyl sulfate <=> Thioredoxin disulfide + Sulfite + Adenosine 3',5'-bisphosphate (R02021, EC 1.8.4.8). Catalysed by phosphoadenosine phosphosulfate reductase: BYI23_A005750.
  Sulfite <=> Hydrogen sulfide. Hydrogen sulfide + 3 NADP+ + 3 H2O <=> Sulfite + 3 NADPH + 3 H+ (R00858, EC 1.8.1.2). Catalysed by sulfite reductase (NADPH) hemoprotein beta-component: BYI23_A005730, BYI23_B008740.
  L-Serine => O-Acetyl-L-serine. L-Serine + Acetyl-CoA <=> O-Acetyl-L-serine + CoA (R00586, EC 2.3.1.30). Catalysed by serine O-acetyltransferase: BYI23_A017390, BYI23_B002710.
  Thiosulfate => Sulfate. Thiosulfate + 5 H2O + 8 Ferricytochrome c <=> 2 Sulfate + 8 Ferrocytochrome c + 10 H+ (R10151). Catalysed by sulfur-oxidizing protein SoxY: BYI23_B014570.
  Sulfate <=> Adenylyl sulfate. ADP + Sulfate <=> Orthophosphate + Adenylyl sulfate (R00530, EC 2.7.7.5). Catalysed by sulfate adenylyltransferase (ADP) / ATP adenylyltransferase: ap4A (BYI23_B003390).
  O-Succinyl-L-homoserine + Hydrogen sulfide => Succinate + L-Homocysteine. O-Succinyl-L-homoserine + Hydrogen sulfide <=> L-Homocysteine + Succinate (R01288, EC 2.5.1.-). Catalysed by O-succinylhomoserine sulfhydrylase: BYI23_B011640.
  Sulfite => Sulfate. Sulfite + Quinone + H2O <=> Sulfate + Hydroquinone (R11487, EC 1.8.5.6). Catalysed by sulfite dehydrogenase (quinone) subunit SoeA: BYI23_A014890; sulfite dehydrogenase (quinone) subunit SoeB: BYI23_A014900; sulfite dehydrogenase (quinone) subunit SoeC: dmsC (BYI23_A014910).
  Methanethiol => Hydrogen sulfide. Methanethiol + Oxygen + H2O <=> Hydrogen sulfide + Formaldehyde + Hydrogen peroxide (R01851, EC 1.8.3.4). Catalysed by methanethiol oxidase: BYI23_A014430.
  Thiosulfate => Sulfite. Thiosulfate + Cyanide ion <=> Sulfite + Thiocyanate (R01931, EC 2.8.1.1). Catalysed by thiosulfate/3-mercaptopyruvate sulfurtransferase: BYI23_B011190.
  L-Homoserine => O-Succinyl-L-homoserine. Succinyl-CoA + L-Homoserine <=> CoA + O-Succinyl-L-homoserine (R01777, EC 2.3.1.46). Catalysed by homoserine O-acetyltransferase/O-succinyltransferase: BYI23_A000470, BYI23_C000660.
  Alkanesulfonate => Sulfite. Alkanesulfonate + Reduced FMN + Oxygen <=> Aldehyde + FMN + Sulfite + H2O (R07210, EC 1.14.14.5). Catalysed by FMN reductase: BYI23_D004810, BYI23_C009630; alkanesulfonate monooxygenase: BYI23_D004720, BYI23_B002060, BYI23_D001970.
  Methanesulfonic acid => Sulfite. Methanesulfonic acid + NADH + H+ + Oxygen <=> Formaldehyde + NAD+ + Sulfite + H2O (R09513, EC 1.14.13.111). Catalysed by toluene monooxygenase electron transfer component: BYI23_D008210.
  Methanesulfonic acid => Sulfite. Methanesulfonic acid + Reduced FMN + Oxygen <=> FMN + Sulfite + H2O + Formaldehyde (R10206, EC 1.14.14.34, 1.14.14.5). Catalysed by FMN reductase: BYI23_D004810, BYI23_C009630; alkanesulfonate monooxygenase: BYI23_D004720, BYI23_B002060, BYI23_D001970.

[Other genes on the map]
  BYI23_B002260: sulfate ABC transporter, periplasmic sulfate-binding protein [K02048]
  BYI23_A011550: thiosulfate-binding protein [K23163]
  cysT (BYI23_A011560): Sulfate ABC transporter, permease protein CysT [K02046]
  cysW (BYI23_A011570): sulfate ABC transporter, inner membrane subunit CysW [K02047]
  BYI23_A011580: sulfate ABC transporter, ATPase subunit [K02045; EC 7.3.2.3]
  BYI23_D010930: taurine ABC transporter, periplasmic binding protein [K15551]
  BYI23_D010950: binding-protein-dependent transport systems inner membrane component [K15552]
  BYI23_D010940: ABC transporter [K10831; EC 7.6.2.7]
  BYI23_D001960: aliphatic sulfonates family ABC transporter, periplasmic ligand-binding protein [K15553]
  BYI23_B002080: ABC sulfonate transporter, periplasmic ligand binding protein [K15553]
  BYI23_D001210: aliphatic sulfonates family ABC transporter periplasmic ligand-binding protein [K15553]
  BYI23_C009600: nitrate/sulfonate/bicarbonate ABC transporter periplasmic ligand-binding protein [K15553]
  BYI23_C012400: NMT1/THI5 like domain protein [K15553]
  BYI23_D012860: nitrate/sulfonate/bicarbonate ABC transporter periplasmic ligand-binding protein [K15553]
  BYI23_A015610: NMT1/THI5-like domain-containing protein [K15553]
  BYI23_C012360: NMT1/THI5 like domain protein [K15553]
  BYI23_B015070: nitrate/sulfonate/bicarbonate ABC transporter periplasmic ligand-binding protein [K15553]
  BYI23_D001020: nitrate ABC transporter, periplasmic nitrate-binding protein, putative [K15553]
  BYI23_D001980: binding-protein-dependent transport systems inner membrane component [K15554]
  BYI23_B002100: nitrate/sulfonate/bicarbonate ABC transporter inner membrane protein [K15554]
  BYI23_C009620: binding-protein-dependent transport systems inner membrane component [K15554]
  BYI23_B015090: binding-protein-dependent transport systems inner membrane component [K15554]
  BYI23_A015590: binding-protein-dependent transport systems inner membrane component [K15554]
  BYI23_D001010: binding-protein dependent transport system inner membrane protein [K15554]
  BYI23_C012380: binding-protein-dependent transport systems inner membrane component [K15554]
  BYI23_D012840: binding-protein-dependent transport systems inner membrane component [K15554]
  BYI23_C009610: putative sulfonate ABC transporter ATP-binding protein [K15555; EC 7.6.2.14]
  BYI23_B002090: ABC sulfonate transporter, ATPase subunit [K15555; EC 7.6.2.14]
  BYI23_D001990: ABC transporter [K15555; EC 7.6.2.14]
  BYI23_B015080: ABC transporter like protein [K15555; EC 7.6.2.14]
  BYI23_C012370: ABC transporter [K15555; EC 7.6.2.14]
  BYI23_A015600: nitrate/sulfonate/bicarbonate ABC transporter ATPase [K15555; EC 7.6.2.14]
  BYI23_D001000: nitrate ABC transporter, ATP-binding protein, putative [K15555; EC 7.6.2.14]
  BYI23_D012850: ABC transporter [K15555; EC 7.6.2.14]
